Murein Recycling in Desulfovibrio hydrothermalis AM13 DSM 14728
Subsystem of EMBL GEMs Desulfovibrio hydrothermalis AM13 DSM 14728, a genome-scale metabolic model of Desulfovibrio hydrothermalis AM13 DSM 14728. It holds 29 reactions and 15 genes.
The model file names no subsystems; reactions are grouped by the subsystem or pathway that their identifiers have in BiGG, VMH, KEGG or MetaCyc, so a group may be only a fragment of its pathway.

1. D-alanine-D-alanine dipeptidase, EC 3.4.13.22
   D-Alanyl-D-alanine + H2O → 2 D-Alanine  (cytosol)
   Genes: WP_015338063.1

2. L-alanyl-gamma-glutamate epimerase, EC 5.1.1.20
   L-alanine-D-glutamate ⇌ L-alanine-L-glutamate  (cytosol)
   Genes: WP_015337638.1

3. L-alanyl-gamma-L-glutamate peptidase, EC 3.4.13.18
   L-alanine-L-glutamate + H2O → L-Alanine + L-Glutamate  (cytosol)

4. Murein D,D-endopeptidase (murein4px4px4p) (periplasm)
   H2O + Three disacharide linked murein units (tetrapeptide crosslinked tetrapeptide (A2pm->D-ala) & tetrapeptide corsslinked tetrapeptide (A2pm->D-ala)) (middle of chain) → Three disacharide linked murein units (tetrapeptide crosslinked tetrapeptide (A2pm->D-ala), one uncrosslinked tetrapaptide) (middle of chain)  (periplasm)

5. Murein lytic transglycosylase (murein4px4p4p) (periplasm)
   Three disacharide linked murein units (tetrapeptide crosslinked tetrapeptide (A2pm->D-ala), one uncrosslinked tetrapaptide) (middle of chain) → N-Acetyl-D-glucosamine(anhydrous)N-Acetylmuramyl-tetrapeptide + Two disacharide linked murein units, tetrapeptide corsslinked tetrapeptide (A2pm->D-ala) (middle of chain)  (periplasm)
   Genes: WP_015335634.1 or WP_015336944.1 or WP_015337581.1 or WP_015337760.1 or WP_068791370.1

6. N-Acetyl-D-glucosamine(anhydrous)N-Acetylmuramyl-tetrapeptide amidase (periplasm)
   N-Acetyl-D-glucosamine(anhydrous)N-Acetylmuramyl-tetrapeptide + H2O → L-alanine-D-glutamate-meso-2,6-diaminoheptanedioate-D-alanine + N-Acetyl-D-glucosamine(anhydrous)N-Acetylmuramic acid  (periplasm)
   Genes: WP_015335876.1

7. Tetrapeptide (LalaDgluMdapDala) transport via ABC system (periplasm)
   ATP [cytosol] + H2O [cytosol] + L-alanine-D-glutamate-meso-2,6-diaminoheptanedioate-D-alanine [periplasm] → L-alanine-D-glutamate-meso-2,6-diaminoheptanedioate-D-alanine [cytosol] + ADP [cytosol] + H+ [cytosol] + Phosphate [cytosol]

8. Tetrapeptide L,D-carboxypeptidase
   L-alanine-D-glutamate-meso-2,6-diaminoheptanedioate-D-alanine + H2O → L-alanine-D-glutamate-meso-2,6-diaminoheptanedioate + D-Alanine  (cytosol)

9. UDP-N-acetylmuramate:L-alanyl-gamma-D-glutamyl-meso-diaminopimelate ligase
   L-alanine-D-glutamate-meso-2,6-diaminoheptanedioate + ATP + UDP-N-acetylmuramate → ADP + H+ + Phosphate + UDP-N-acetylmuramoyl-L-alanyl-D-gamma-glutamyl-meso-2,6-diaminopimelate  (cytosol)

10. GlcNAc-anhMurNAc transport in via proton symport (periplasm)
   N-Acetyl-D-glucosamine(anhydrous)N-Acetylmuramic acid [periplasm] + H+ [periplasm] → N-Acetyl-D-glucosamine(anhydrous)N-Acetylmuramic acid [cytosol] + H+ [cytosol]

11. N-Acetyl-D-glucosamine(anhydrous)N-Acetylmuramyl beta -1,4-N-acetylglucosaminidase
   N-Acetyl-D-glucosamine(anhydrous)N-Acetylmuramic acid + H2O → N-Acetyl-D-glucosamine + 1,6-anhydrous-N-Acetylmuramate  (cytosol)
   Genes: WP_015336555.1

12. N-acetylglucosamine kinase, EC 2.7.1.59
   N-Acetyl-D-glucosamine + ATP → N-Acetyl-D-glucosamine 6-phosphate + ADP + H+  (cytosol)

13. 1,6-anhydrous-N-Acetylmuramate kinase
   1,6-anhydrous-N-Acetylmuramate + ATP + H2O → N-acetylmuramate 6-phosphate + ADP + H+  (cytosol)

14. GlcNAc-anhMurNAc tetrapeptide transport in via proton symport (periplasm)
   N-Acetyl-D-glucosamine(anhydrous)N-Acetylmuramyl-tetrapeptide [periplasm] + H+ [periplasm] → N-Acetyl-D-glucosamine(anhydrous)N-Acetylmuramyl-tetrapeptide [cytosol] + H+ [cytosol]

15. N-Acetyl-D-glucosamine(anhydrous)N-Acetylmuramyl-tetrapeptide amidase
   N-Acetyl-D-glucosamine(anhydrous)N-Acetylmuramyl-tetrapeptide + H2O → L-alanine-D-glutamate-meso-2,6-diaminoheptanedioate-D-alanine + N-Acetyl-D-glucosamine(anhydrous)N-Acetylmuramic acid  (cytosol)
   Genes: WP_015335876.1

16. N-Acetyl-D-glucosamine(anhydrous)N-Acetylmuramyl-tetrapeptide beta -1,4-N-acetylglucosaminidase
   N-Acetyl-D-glucosamine(anhydrous)N-Acetylmuramyl-tetrapeptide + H2O → N-Acetyl-D-glucosamine + 1,6-anhydrous-N-Acetylmuramyl-tetrapeptide  (cytosol)
   Genes: WP_015336555.1

17. Anhydrous-N-Acetylmuramyl-tetrapeptide amidase
   1,6-anhydrous-N-Acetylmuramyl-tetrapeptide + H2O → L-alanine-D-glutamate-meso-2,6-diaminoheptanedioate-D-alanine + 1,6-anhydrous-N-Acetylmuramate  (cytosol)
   Genes: WP_015335876.1

18. Murein D,D-endopeptidase (murein4px4p) (periplasm)
   H2O + Two disacharide linked murein units, tetrapeptide corsslinked tetrapeptide (A2pm->D-ala) (middle of chain) → Two linked disacharide tetrapeptide murein units (uncrosslinked, middle of chain)  (periplasm)

19. Murein lytic transglycosylase (murein4p4p) (periplasm)
   Two linked disacharide tetrapeptide murein units (uncrosslinked, middle of chain) → 2 N-Acetyl-D-glucosamine(anhydrous)N-Acetylmuramyl-tetrapeptide  (periplasm)
   Genes: WP_015335634.1 or WP_015336944.1 or WP_015337581.1 or WP_015337760.1 or WP_068791370.1

20. Murein L,D-endopeptidase (murein3px3p) (periplasm)
   H2O + Two disacharide linked murein units, tripeptide crosslinked tripeptide (A2pm->A2pm) (middle of chain) → Two linked disacharide tripeptide murein units (uncrosslinked, middle of chain)  (periplasm)
   Genes: WP_015335064.1 or WP_015335298.1 or WP_015336904.1 or WP_015337214.1 or WP_015337550.1 or WP_015338103.1

21. Murein lytic transglycosylase (murein3p3p) (periplasm)
   Two linked disacharide tripeptide murein units (uncrosslinked, middle of chain) → 2 N-Acetyl-D-glucosamine(anhydrous)N-Acetylmuramyl-tripeptide  (periplasm)
   Genes: WP_015335634.1 or WP_015336944.1 or WP_015337581.1 or WP_015337760.1 or WP_068791370.1

22. N-Acetyl-D-glucosamine(anhydrous)N-Acetylmuramyl-tripeptide amidase (periplasm)
   N-Acetyl-D-glucosamine(anhydrous)N-Acetylmuramyl-tripeptide + H2O → L-alanine-D-glutamate-meso-2,6-diaminoheptanedioate + N-Acetyl-D-glucosamine(anhydrous)N-Acetylmuramic acid  (periplasm)
   Genes: WP_015335876.1

23. Tripeptide (LalaDgluMdap) transport via ABC system (periplasm)
   ATP [cytosol] + H2O [cytosol] + L-alanine-D-glutamate-meso-2,6-diaminoheptanedioate [periplasm] → L-alanine-D-glutamate-meso-2,6-diaminoheptanedioate [cytosol] + ADP [cytosol] + H+ [cytosol] + Phosphate [cytosol]

24. GlcNAc-anhMurNAc tripeptide transport in via proton symport (periplasm)
   N-Acetyl-D-glucosamine(anhydrous)N-Acetylmuramyl-tripeptide [periplasm] + H+ [periplasm] → N-Acetyl-D-glucosamine(anhydrous)N-Acetylmuramyl-tripeptide [cytosol] + H+ [cytosol]

25. N-Acetyl-D-glucosamine(anhydrous)N-Acetylmuramyl-tripeptide amidase
   N-Acetyl-D-glucosamine(anhydrous)N-Acetylmuramyl-tripeptide + H2O → L-alanine-D-glutamate-meso-2,6-diaminoheptanedioate + N-Acetyl-D-glucosamine(anhydrous)N-Acetylmuramic acid  (cytosol)
   Genes: WP_015335876.1

26. N-Acetyl-D-glucosamine(anhydrous)N-Acetylmuramyl-tripeptide beta -1,4-N-acetylglucosaminidase
   N-Acetyl-D-glucosamine(anhydrous)N-Acetylmuramyl-tripeptide + H2O → N-Acetyl-D-glucosamine + 1,6-anhydrous-N-Acetylmuramyl-tripeptide  (cytosol)
   Genes: WP_015336555.1

27. Anhydrous-N-Acetylmuramyl-tripeptide amidase
   1,6-anhydrous-N-Acetylmuramyl-tripeptide + H2O → L-alanine-D-glutamate-meso-2,6-diaminoheptanedioate + 1,6-anhydrous-N-Acetylmuramate  (cytosol)
   Genes: WP_015335876.1

28. Murein L,D-endopeptidase (murein5px3p) (periplasm)
   H2O + Two disacharide linked murein units, pentapeptide corsslinked tripeptide (A2pm->A2pm) (middle of chain) → Two linked disacharide pentapeptide and tripeptide murein units (uncrosslinked, middle of chain)  (periplasm)
   Genes: WP_015335064.1 or WP_015335298.1 or WP_015336904.1 or WP_015337214.1 or WP_015337550.1 or WP_015338103.1

29. Murein lytic transglycosylase (murein4p3p) (periplasm)
   Two linked disacharide tetrapeptide and tripeptide murein units (uncrosslinked, middle of chain) → N-Acetyl-D-glucosamine(anhydrous)N-Acetylmuramyl-tripeptide + N-Acetyl-D-glucosamine(anhydrous)N-Acetylmuramyl-tetrapeptide  (periplasm)
   Genes: WP_015335634.1 or WP_015336944.1 or WP_015337581.1 or WP_015337760.1 or WP_068791370.1